Molybdopterin biosynthesis in Micromonospora endophytica

Class: Cofactor biosynthesis. Proteins placed by automatic annotation (unreviewed entries).

Member: molybdopterin molybdotransferase (EC 2.10.1.1). Genes: C1I93_26150 (A0A2W2C6I8), C1I93_12455 (A0A2W2CV87)
  adenylyl-molybdopterin + molybdate = Mo-molybdopterin + AMP + H(+) [RHEA:35047]
Member: GTP 3',8-cyclase (EC 4.1.99.22). Genes: moaA (C1I93_12505, A0A2W2CVA1)
  GTP + AH2 + S-adenosyl-L-methionine = (8S)-3',8-cyclo-7,8-dihydroguanosine 5'-triphosphate + 5'-deoxyadenosine + L-methionine + A + H(+) [RHEA:49576]
Member: cyclic pyranopterin monophosphate synthase (EC 4.6.1.17). Genes: moaC (C1I93_12445, A0A2W2CFA0)
  (8S)-3',8-cyclo-7,8-dihydroguanosine 5'-triphosphate = cyclic pyranopterin phosphate + diphosphate [RHEA:49580]
